One subsystem of phaeogem Halopteris paniculata, a genome-scale metabolic model of Halopteris paniculata: 3 reactions and 19 genes.

reaction | equation | compartment | EC | gene rule | PMID
RXN0-5055 | acetyl-CoA + a [carboxyl-carrier protein dimer]-N6-carboxybiotinyl-L-lysine => malonyl-CoA + a [biotin carboxyl-carrier-protein dimer]-N6-biotinyl-L-lysine | cytosol | - | (H_paniculata_contig621_13949_1) or (H_paniculata_contig4179_10729_1) or (H_paniculata_contig6968_14907_1) or (H_paniculata_contig1995_5093_1) or (H_paniculata_contig47643_11817_1 and H_paniculata_contig54113_12856_1) or (H_paniculata_contig3554_9443_1) or (H_paniculata_contig15540_3238_1 and H_paniculata_contig791_15938_1) or (H_paniculata_contig791_15938_1) or (H_paniculata_contig54411_12896_1) or (H_paniculata_contig6968_14908_1) or (H_paniculata_contig15540_3238_1) or (H_paniculata_contig1995_5094_1) or (H_paniculata_contig47643_11817_1) or (H_paniculata_contig46982_11694_1) or (H_paniculata_contig22180_5885_1) or (H_paniculata_contig6968_14907_1 and H_paniculata_contig6968_14908_1 and H_paniculata_contig1995_5094_1 and H_paniculata_contig1939_4901_1 and H_paniculata_contig3835_10044_1) or (H_paniculata_contig1939_4901_1) or (H_paniculata_contig1995_5094_1 and H_paniculata_contig3835_10044_1) or (H_paniculata_contig54411_12896_1 and H_paniculata_contig47643_11817_1 and H_paniculata_contig54113_12856_1) or (H_paniculata_contig500_12229_1) | -
malonyl-ACP:[acyl-carrier-protein] transferase | malonyl-CoA + a soluble [acyl-carrier protein] => CoA + a malonyl-[acp] | cytosol | - | H_paniculata_contig2374_6420_1 | -
beta-ketoacyl-ACP synthase (2) | acetyl-CoA + a malonyl-[acp] + H+ => an acetoacetyl-[acp] + CoA + CO2 | cytosol | - | H_paniculata_contig2436_6599_1 | -

Subsystem: fatty acid biosynthesis initiation I